A KEGG organism pathway
Organism: Spathaspora passalidarum (Eukaryotes > Fungi > Ascomycetes > Pichiomycetes)
The steps and any description are KEGG's general ones. This genome's genes are matched to them by orthology.

Genes
* SPAPADRAFT_63428: hypothetical protein [K02967]
* SPAPADRAFT_59680: hypothetical protein [K02986]
* SPAPADRAFT_61429: hypothetical protein [K02988]
* SPAPADRAFT_61055: mitochondrial ribosomal protein [K02990]
* SPAPADRAFT_63061: hypothetical protein [K02992]
* SPAPADRAFT_55289: hypothetical protein [K02994]
* SPAPADRAFT_61594: hypothetical protein [K02996]
* SPAPADRAFT_56601: 30S ribosomal protein S10, mitochondrial precursor [K02946]
* SPAPADRAFT_63263: hypothetical protein [K02948]
* SPAPADRAFT_133056: hypothetical protein [K02950]
* SPAPADRAFT_59244: hypothetical protein [K02952]
* SPAPADRAFT_63064: mitochondrial 40S ribosomal protein MRP2 [K02954]
* SPAPADRAFT_49526: hypothetical protein [K02956]
* SPAPADRAFT_57586: hypothetical protein [K02959]
* SPAPADRAFT_62557: hypothetical protein [K02961]
* SPAPADRAFT_58153: hypothetical protein [K02963]
* SPAPADRAFT_59214: hypothetical protein [K02965]
* SPAPADRAFT_57745: 40S ribosomal protein S2 [K02981]
* SPAPADRAFT_49231: hypothetical protein [K02985]
* SPAPADRAFT_57826: cytosolic ribosomal protein S1 [K02984]
* SPAPADRAFT_143639: hypothetical protein [K02984]
* SPAPADRAFT_60057: ribosomal protein S4 [K02987]
* SPAPADRAFT_47759: ribosomal protein S4 [K02987]
* SPAPADRAFT_61235: hypothetical protein [K02989]
* SPAPADRAFT_156063: hypothetical protein [K02991]
* SPAPADRAFT_61849: ribosomal protein S7A [K02993]
* SPAPADRAFT_60688: hypothetical protein [K02995]
* SPAPADRAFT_50124: hypothetical protein [K02997]
* SPAPADRAFT_60213: hypothetical protein [K02947]
* SPAPADRAFT_61162: hypothetical protein [K02949]
* SPAPADRAFT_62439: hypothetical protein [K02951]
* SPAPADRAFT_63204: 40S ribosomal protein S13 [K02953]
* SPAPADRAFT_62713: 40S ribosomal protein S14-B [K02955]
* SPAPADRAFT_51594: 40S ribosomal protein S15 [K02958]
* SPAPADRAFT_58042: hypothetical protein [K02957]
* SPAPADRAFT_62706: hypothetical protein [K02957]
* SPAPADRAFT_57865: 40S ribosomal protein rps16 [K02960]
* SPAPADRAFT_62795: 40S ribosomal protein S17.e.B [K02962]
* SPAPADRAFT_63753: 40S ribosomal protein S18 [K02964]
* SPAPADRAFT_61954: hypothetical protein [K02966]
* SPAPADRAFT_59286: hypothetical protein [K02969]
* SPAPADRAFT_57761: 40S ribosomal protein S21 [K02971]
* SPAPADRAFT_56791: hypothetical protein [K02973]
* SPAPADRAFT_61756: ribosomal protein S24 [K02974]
* SPAPADRAFT_137985: hypothetical protein [K02975]
* SPAPADRAFT_50132: hypothetical protein [K02976]
* SPAPADRAFT_59272: 40S ribosomal protein S27-B [K02978]
* SPAPADRAFT_53630: 40S ribosomal protein S27-B [K02978]
* SPAPADRAFT_57066: hypothetical protein [K02979]
* SPAPADRAFT_158503: hypothetical protein [K02979]
* SPAPADRAFT_59255: 40S ribosomal protein S29-B [K02980]
* SPAPADRAFT_59711: hypothetical protein [K02983]
* SPAPADRAFT_61993: 40S ribosomal protein S0 [K02998]
* SPAPADRAFT_61015: hypothetical protein [K02863]
* SPAPADRAFT_61794: hypothetical protein [K02886]
* SPAPADRAFT_59991: hypothetical protein [K02906]
* SPAPADRAFT_63755: hypothetical protein [K02926]
* SPAPADRAFT_60307: hypothetical protein [K02931]
* SPAPADRAFT_134512: hypothetical protein [K02933]
* SPAPADRAFT_49893: 60S ribosomal protein L7/L12 [K02935]
* SPAPADRAFT_58794: hypothetical protein [K02864]
* SPAPADRAFT_62677: Mitochondrial/chloroplast ribosomal protein L11 [K02867]
* SPAPADRAFT_131310: hypothetical protein [K02871]
* SPAPADRAFT_60666: ribosomal protein L15/L10-like protein [K02876]
* SPAPADRAFT_61170: hypothetical protein [K02884]
* SPAPADRAFT_52714: hypothetical protein [K02888]
* SPAPADRAFT_145010: hypothetical protein [K02892]
* SPAPADRAFT_135009: hypothetical protein [K02895]
* SPAPADRAFT_63621: hypothetical protein [K02899]
* SPAPADRAFT_60532: hypothetical protein [K02902]
* SPAPADRAFT_62054: hypothetical protein [K02907]
* SPAPADRAFT_135524: hypothetical protein [K02911]
* SPAPADRAFT_62335: hypothetical protein [K02913]
* SPAPADRAFT_139312: hypothetical protein [K02914]
* SPAPADRAFT_58195: hypothetical protein [K02919]
* SPAPADRAFT_60139: 60S ribosomal protein L3 [K02925]
* RPL4 (SPAPADRAFT_61704): hypothetical protein [K02930]
* SPAPADRAFT_63636: hypothetical protein [K02932]
* SPAPADRAFT_57831: hypothetical protein [K02934]
* SPAPADRAFT_59481: hypothetical protein [K02937]
* SPAPADRAFT_58549: 60S large subunit ribosomal protein [K02937]
* SPAPADRAFT_62187: 60S ribosomal protein L7A [K02936]
* SPAPADRAFT_58482: hypothetical protein [K02936]
* RPL2B (SPAPADRAFT_51566): 60S large subunit ribosomal protein L2A [K02938]
* SPAPADRAFT_146321: 60S large subunit ribosomal protein L2A [K02938]
* SPAPADRAFT_61900: hypothetical protein [K02940]
* SPAPADRAFT_57958: hypothetical protein [K02866]
* SPAPADRAFT_143073: hypothetical protein [K02865]
* SPAPADRAFT_60431: hypothetical protein [K02868]
* SPAPADRAFT_62028: hypothetical protein [K02870]
* SPAPADRAFT_57866: 60S ribosomal protein L13 [K02873]
* SPAPADRAFT_57679: 60S large subunit ribosomal protein [K02872]
* SPAPADRAFT_61532: hypothetical protein [K02875]
* SPAPADRAFT_59682: hypothetical protein [K02877]
* SPAPADRAFT_60363: hypothetical protein [K02880]
* SPAPADRAFT_61951: 60S ribosomal protein L18-A [K02883]
* SPAPADRAFT_62637: 60S ribosomal protein L20 [K02882]
* SPAPADRAFT_155020: hypothetical protein [K02885]
* SPAPADRAFT_150500: hypothetical protein [K02889]
* RPL21e (SPAPADRAFT_50123): ribosomal protein L21e [K02889]
* SPAPADRAFT_132777: hypothetical protein [K02891]
* SPAPADRAFT_63277: 60S ribosomal protein L23 [K02894]
* SPAPADRAFT_68515: 60S ribosomal protein L25 [K02893]
* SPAPADRAFT_58776: hypothetical protein [K02896]
* SPAPADRAFT_51921: hypothetical protein [K02896]
* SPAPADRAFT_57944: ribosomal protein L26A [K02898]
* SPAPADRAFT_61576: 60S ribosomal protein L27 [K02901]
* SPAPADRAFT_134417: hypothetical protein [K02900]
* SPAPADRAFT_58478: 60S ribosomal protein L29 [K02905]
* SPAPADRAFT_146899: 60S ribosomal protein L30 [K02908]
* SPAPADRAFT_60503: 60S large subunit ribosomal protein [K02910]
* RPL32 (SPAPADRAFT_57180): hypothetical protein [K02912]
* SPAPADRAFT_58447: ribosomal protein L34 [K02915]
* SPAPADRAFT_56272: hypothetical protein [K02918]
* SPAPADRAFT_60744: hypothetical protein [K02917]
* SPAPADRAFT_55114: hypothetical protein [K02920]
* SPAPADRAFT_146029: hypothetical protein [K02922]
* SPAPADRAFT_62946: hypothetical protein [K02921]
* SPAPADRAFT_136252: hypothetical protein [K02923]
* SPAPADRAFT_62737: hypothetical protein [K02924]
* SPAPADRAFT_62600: hypothetical protein [K02927]
* SPAPADRAFT_62857: 60S ribosomal protein L44 [K02929]
* SPAPADRAFT_63750: hypothetical protein [K02941]
* SPAPADRAFT_63678: hypothetical protein [K02942]
* SPAPADRAFT_57867: hypothetical protein [K02942]
* SPAPADRAFT_148037: 60S acidic ribosomal protein type P2-A [K02943]
* SPAPADRAFT_51593: hypothetical protein [K02943]

This pathway is Ribosome - Spathaspora passalidarum.
KEGG pathway spaa03010
Class: Genetic Information Processing > Translation
